Galactose metabolism in Desulfosporosinus meridiei DSM 13257

Class: Carbohydrate metabolism. Proteins placed by automatic annotation (unreviewed entries).

Member: UDP-glucose 4-epimerase (EC 5.1.3.2). Genes: Desmer_2851 (J7ISB5)
  UDP-alpha-D-glucose = UDP-alpha-D-galactose [RHEA:22168]
